Sulfur relay system - Salmo salar (Atlantic salmon)
KEGG pathway sasa04122
Organism: Salmo salar (Atlantic salmon) (Eukaryotes > Animals > Fishes > other Teleostei)
Projected from a reference pathway through KEGG orthologs, so not all of it need apply to this organism.
Class: Genetic Information Processing > Folding, sorting and degradation

Interactions and regulation (reference wiring, genes placed by orthology)
nfs1 activates 106564391 [TST] group (106564391 [TST], 106590923 [TST], 106600884 [TST], 106600885 [TST]).
106564391 [TST] group activates mocs3.
ctu1 activates ctu2.
nfs1 activates mocs3.
urm1 activates mocs3.
106561814 [MOCS2B] binds mocs3.

Genes
106564391: 3-mercaptopyruvate sulfurtransferase-like [K01011; EC 2.8.1.1, 2.8.1.2]
106590923: 3-mercaptopyruvate sulfurtransferase-like [K01011; EC 2.8.1.1, 2.8.1.2]
106600884: 3-mercaptopyruvate sulfurtransferase-like [K01011; EC 2.8.1.1, 2.8.1.2]
106600885: 3-mercaptopyruvate sulfurtransferase-like [K01011; EC 2.8.1.1, 2.8.1.2]
106561814: molybdopterin synthase catalytic subunit-like [K03635; EC 2.8.1.12]
nfs1 (106582640): NFS1, cysteine desulfurase [K04487; EC 2.8.1.7]
mocs3 (106576015): adenylyltransferase and sulfurtransferase MOCS3-like [K11996; EC 2.7.7.80, 2.8.1.11]
urm1 (106561591): ubiquitin related modifier 1 [K12161]
ctu1 (106579945): cytoplasmic tRNA 2-thiolation protein 1 [K14168; EC 2.7.7.-]
ctu2 (106587266): cytoplasmic tRNA 2-thiolation protein 2 [K14169]
